A KEGG organism pathway
Organism: Corynebacterium variabile (Prokaryotes > Bacteria > Actinomycetota > Corynebacterium)
Genes are placed on KEGG's reference pathway by orthology. The organism may not use every step.

## Genes
- rne (CVAR_0920): ribonuclease E [K08300; EC 3.1.26.12]
- eno (CVAR_2008): Enolase [K01689; EC 4.2.1.11]
- gpsI (CVAR_1633): polyribonucleotide nucleotidyltransferase [K00962; EC 2.7.7.8]
- CVAR_1849: hypothetical protein [K05592; EC 5.6.2.7]
- CVAR_0781: ATP-dependent DNA helicase [K03654; EC 5.6.2.4]
- rho (CVAR_1837): Transcription termination factor [K03628]
- CVAR_1629: hypothetical protein [K12574; EC 3.1.-.-]
- dnaK (CVAR_0331): Molecular chaperone [K04043]
- groEL1 (CVAR_2290): molecular chaperone [K04077; EC 5.6.1.7]
- groEL2 (CVAR_0474): molecular chaperone [K04077; EC 5.6.1.7]
- CVAR_2037: hypothetical protein [K22468; EC 2.7.4.34]
- CVAR_0475: hypothetical protein [K22468; EC 2.7.4.34]
- cca (CVAR_3017): tRNA nucleotidyltransferase [K00970; EC 2.7.7.19]

The pathway described above: RNA degradation - Corynebacterium variabile
KEGG pathway cva03018
Class: Genetic Information Processing > Folding, sorting and degradation

The correct processing, quality control and turnover of cellular RNA molecules are critical to many aspects in the expression of genetic information. In eukaryotes, two major pathways of mRNA decay exist and both pathways are initiated by poly(A) shortening of the mRNA. In the 5' to 3' pathway, this is followed by decapping which then permits the 5' to 3' exonucleolytic degradation of transcripts. In the 3' to 5' pathway, the exosome, a large multisubunit complex, plays a key role. The exosome exists in archaeal cells, too. In bacteria, endoribonuclease E, a key enzyme involved in RNA decay and processing, organizes a protein complex called degradosome. RNase E or R interacts with the phosphate-dependent exoribonuclease polynucleotide phosphorylase, DEAD-box helicases, and additional factors in the RNA-degrading complex.
